D-alanine biosynthesis in Bradyrhizobium frederickii

Class: Amino-acid biosynthesis. Proteins placed by automatic annotation (unreviewed entries).

Sub-pathway: D-alanine from L-alanine
Step 1 of 1: alanine racemase (EC 5.1.1.1). Genes: alr (E4K66_19485, A0A4Y9L5W4)
  L-alanine = D-alanine [RHEA:20249]
